L-serine biosynthesis in Cohnella endophytica

Class: Amino-acid biosynthesis. Proteins placed by automatic annotation (unreviewed entries).

Sub-pathway: L-serine from 3-phospho-D-glycerate
Step 1 of 3: phosphoglycerate dehydrogenase (EC 1.1.1.95); 2-oxoglutarate reductase (EC 1.1.1.399). Genes: D7Z26_03650 (A0A494Y4W7)
  (2R)-3-phosphoglycerate + NAD(+) = 3-phosphooxypyruvate + NADH + H(+) [RHEA:12641]
  (R)-2-hydroxyglutarate + NAD(+) = 2-oxoglutarate + NADH + H(+) [RHEA:49612]
Step 2 of 3: phosphoserine transaminase (EC 2.6.1.52). Genes: serC (D7Z26_11500, A0A494Y0Q6)
  O-phospho-L-serine + 2-oxoglutarate = 3-phosphooxypyruvate + L-glutamate [RHEA:14329]
  4-(phosphooxy)-L-threonine + 2-oxoglutarate = (R)-3-hydroxy-2-oxo-4-phosphooxybutanoate + L-glutamate [RHEA:16573]
